Organism: Glycine max
Source: MapMan bin assignment (PLAZA 5.0)

Genes assigned to this bin (2):
- LOC100779891 (50S ribosomal protein L12, chloroplastic)
- LOC100800454 (50S ribosomal protein L12, chloroplastic)

MapMan bin: Protein biosynthesis > organelle machinery > plastidial ribosome > large ribosomal subunit proteome > component psRPL12
Identifier: 17.7.2.1.10
Parent bin: Protein biosynthesis > organelle machinery > plastidial ribosome > large ribosomal subunit proteome
